MapMan bin: Phytohormone action > ethylene > perception and signal transduction > receptor regulatory factor (TRP1)
Species: Salvia bowleyana
Database: MapMan bin assignment (PLAZA 5.0)
Identifier: 11.5.2.3
Parent bin: Phytohormone action > ethylene > perception and signal transduction

Genes assigned to this bin (1):
- SalBow6G3589
